Pathway: Pinene, camphor and geraniol degradation - Elizabethkingia ursingii
KEGG pathway ego00907
Organism: Elizabethkingia ursingii (Prokaryotes > Bacteria > Bacteroidota > Elizabethkingia)
Genes are placed on KEGG's reference pathway by orthology. The organism may not use every step.
Class: Metabolism > Metabolism of terpenoids and polyketides

Reactions
  3-Hydroxy-3-(4-methylpent-3-en-1-yl)glutaryl-CoA => 7-Methyl-3-oxo-6-octenoyl-CoA. 3-Hydroxy-3-(4-methylpent-3-en-1-yl)glutaryl-CoA <=> 7-Methyl-3-oxo-6-octenoyl-CoA + Acetate (R08090, EC 4.1.3.4). Catalysed by hydroxymethylglutaryl-CoA lyase: BBD34_10060.
  7-Methyl-3-oxo-6-octenoyl-CoA => 5-Methylhex-4-enoyl-CoA. 7-Methyl-3-oxo-6-octenoyl-CoA + CoA <=> 5-Methylhex-4-enoyl-CoA + Acetyl-CoA (R08091, EC 2.3.1.16). Catalysed by acetyl-CoA acyltransferase: BBD34_00250.
  5-Methyl-3-oxo-4-hexenoyl-CoA => 3-Methylcrotonyl-CoA. 5-Methyl-3-oxo-4-hexenoyl-CoA + CoA <=> 3-Methylcrotonyl-CoA + Acetyl-CoA (R08095, EC 2.3.1.16). Catalysed by acetyl-CoA acyltransferase: BBD34_00250.

Other genes on the map
  BBD34_13335: 3-hydroxybutyryl-CoA dehydrogenase [K00074; EC 1.1.1.157]
